# Vesicle trafficking > endocytic trafficking > Retromer-mediated protein recycling > Retromer complex > component VPS29

Organism: Dioscorea dumetorum
Source: MapMan bin assignment (PLAZA 5.0)

Genes assigned to this bin (4):
DDU033G0006, DDU033G0015, DDU049G0315, DDU049G0556

Identifier: 22.4.2.1.2
Parent bin: Vesicle trafficking > endocytic trafficking > Retromer-mediated protein recycling > Retromer complex
